Organism: Salvia bowleyana
Source: MapMan bin assignment (PLAZA 5.0)

Genes assigned to this bin (5):
SalBow1G0566, SalBow1G3500, SalBow1G8326, SalBow5G2804, SalBow7G1019

MapMan bin: Cell cycle organisation > cytokinesis > preprophase microtubule organization > TON1-TRM-PP2A (TTP) preprophase band formation complex > component TRM
Identifier: 13.4.1.2.2
Parent bin: Cell cycle organisation > cytokinesis > preprophase microtubule organization > TON1-TRM-PP2A (TTP) preprophase band formation complex
